Organism: Marchantia polymorpha

Inferred computationally, by protein orthology, from the curated rice pathway; names of forms and residue numbers follow that pathway's proteins.

Steps, following the curated links (steps without a link are placed after those that make their inputs):

(1) Branched-chain amino acid aminotransferase
Reaction: 2OG + L-Val => KIV + L-Glu
Takes place in: cytosol
Catalyst: Mp8g08590, branched-chain-amino-acid:2-oxoglutarate transaminase activity (EC 2.6.1.42)
Where:
  2OG = 2-oxoglutarate(2-)
  L-Val = L-valine zwitterion
  KIV = 3-methyl-2-oxobutanoate
  L-Glu = L-glutamate(1-)
Follows, from another pathway: dihydroxy-acid dehydratase
Leads to: step 2

(2) 3-methyl-2-oxobutanoate hydroxymethyltransferase
Reaction: 5,10-methylene-THF + KIV + H2O => 2-dehydropantoate + THF
Takes place in: cytosol
Catalyst: Mp6g02560, 3-methyl-2-oxobutanoate hydroxymethyltransferase activity (EC 2.1.2.11)
Where:
  5,10-methylene-THF = (6R)-5,10-methylenetetrahydrofolic acid
  2-dehydropantoate = 2-dehydropantoic acid
  THF = (6S)-5,6,7,8-tetrahydrofolate(2-)

(3) Pantoate--beta-alanine ligase
Reaction: L-pantoate + b-Ala + ATP => PanK + PPi + AMP
Takes place in: cytosol
Catalyst: Mp3g05500, pantoate-beta-alanine ligase activity (EC 6.3.2.1)
Where:
  L-pantoate = (R)-pantoate
  b-Ala = beta-alanine zwitterion
  PanK = (R)-pantothenate
Leads on, in another pathway, to: Pantothenate kinase

Participating genes (3): Mp3g05500, Mp6g02560, Mp8g08590

Pathway: Pantothenate biosynthesis I
Plant Reactome R-MPO-1119496; GO: pantothenate biosynthetic process (GO:0015940)

Parent pathway: Cofactor biosyntheses